L-isoleucine biosynthesis in Magnetospirillum aberrantis SpK

Class: Amino-acid biosynthesis. Proteins placed by automatic annotation (unreviewed entries).

Sub-pathway: 2-oxobutanoate from L-threonine
Step 1 of 1: threonine ammonia-lyase (EC 4.3.1.19). Genes: ilvA (G4223_02740, A0A7C9UUW1)
  L-threonine = 2-oxobutanoate + NH4(+) [RHEA:22108]

Sub-pathway: 2-oxobutanoate from pyruvate
Step 1 of 3: (R)-citramalate synthase (EC 2.3.3.21). Genes: G4223_10840 (A0A7C9QU46)
  pyruvate + acetyl-CoA + H2O = (3R)-citramalate + CoA + H(+) [RHEA:19045]

Sub-pathway: L-isoleucine from 2-oxobutanoate
Step 1 of 4: acetolactate synthase (EC 2.2.1.6). Genes: G4223_13510 (A0A7C9UXL0), ilvN (G4223_13515, A0A7C9V0E8)
  2 pyruvate + H(+) = (2S)-2-acetolactate + CO2 [RHEA:25249]
Step 2 of 4: ketol-acid reductoisomerase (NADP(+)) (EC 1.1.1.86); ketol-acid reductoisomerase [NAD(P)(+)] (EC 1.1.1.383). Genes: ilvC (G4223_13535, A0A7C9V009)
  (2R)-2,3-dihydroxy-3-methylbutanoate + NADP(+) = (2S)-2-acetolactate + NADPH + H(+) [RHEA:22068]
  (2R,3R)-2,3-dihydroxy-3-methylpentanoate + NADP(+) = (S)-2-ethyl-2-hydroxy-3-oxobutanoate + NADPH + H(+) [RHEA:13493]
Step 3 of 4: dihydroxy-acid dehydratase (EC 4.2.1.9). Genes: ilvD (G4223_07580, A0A7C9UTD4)
  (2R)-2,3-dihydroxy-3-methylbutanoate = 3-methyl-2-oxobutanoate + H2O [RHEA:24809]
  (2R,3R)-2,3-dihydroxy-3-methylpentanoate = (S)-3-methyl-2-oxopentanoate + H2O [RHEA:27694]
